MapMan bin: Protein translocation > chloroplast > inner envelope TIC translocation system > AAA-ATPase motor complex > regulatory component YCF2
Species: Aquilegia oxysepala
Database: MapMan bin assignment (PLAZA 5.0)
Identifier: 23.1.3.4.2
Parent bin: Protein translocation > chloroplast > inner envelope TIC translocation system > AAA-ATPase motor complex

Genes assigned to this bin (3):
- Aqoxy169s001
- Aqoxy3G01862
- Aqoxy3G01863
